Organism: Alteracholeplasma palmae J233, genome GCF_000968055.1 (Mycoplasmota); 2 of 9 orthologous groups of one pathway present.

- FolC, Folylpolyglutamate synthase/Dihydrofolate synthase (COG0285; EC 6.3.2.12;EC 6.3.2.17): BN854_RS04565 (WP_026659964.1, 408 aa)
  7,8-dihydropteroate + L-glutamate + ATP = 7,8-dihydrofolate + ADP + phosphate + H(+); (6S)-5,6,7,8-tetrahydrofolyl-(gamma-L-Glu)(n) + L-glutamate + ATP = (6S)-5,6,7,8-tetrahydrofolyl-(gamma-L-Glu)(n+1) + ADP + phosphate + H(+)
- FolA, Dihydrofolate reductase (COG0262; EC 1.5.1.3): BN854_RS04465 (WP_026659834.1, 157 aa)
  (6S)-5,6,7,8-tetrahydrofolate + NADP(+) = 7,8-dihydrofolate + NADPH + H(+)
Not found in this genome: FolE (COG0302), FolE2 (COG1469), NIF3 (COG0327), PhoA (COG1785), FolB (COG1539), FolK (COG0801), FolP (COG0294)

Pathway or system: Folate biosynthesis.
